Organism: Tatumella ptyseos ATCC 33301
Category: Metabolic
Propagated by homology from PW001021

Description:
Fatty acid oxidation is also known as beta-oxidation. Fatty acids are an important energy source because they are anhydrous and can be reduced. Fatty acids are good sources of energy as they yield more energy than carbohydrates. The fatty acid oxidation pathway degrades fatty acids into acetyl-CoA under anaerobic and aerobic conditions. Enzymes of this pathway can process short and long chain fatty acids. The first step in the pathway is the conversion of acyl-CoA to enoyl-CoA. The pathway continues in a cycle, each turn removing two carbon atoms from the input acyl-CoA to produce acetyl-CoA. Each turn also produces NADH.

Proteins:
Glycerol-3-phosphate dehydrogenase

Genes in the diagram:
GTPT_1878, GTPT_0227, GTPT_2238, GTPT_2638, glpD

Compounds and other labels in the diagram:
(2E)-Tetradecenoyl-CoA; 3-Hydroxytetradecanoyl-CoA; 3-Oxotetradecanoyl-CoA; Acetyl-CoA; Adenosine monophosphate; Adenosine triphosphate; an oxidized electron-transfer flavoprotein ; Coenzyme A; Fatty acid; Hydrogen Ion; Lauroyl-CoA; Myristic acid; NAD; NADH; Reduced electron-transfer flavoprotein; Tetradecanoyl-CoA ; Water

Reactions among these elements:
1. Tetradecanoyl-CoA  + Hydrogen Ion + an oxidized electron-transfer flavoprotein  => Reduced electron-transfer flavoprotein + (2E)-Tetradecenoyl-CoA

Pathway: Fatty Acid Oxidation (Myristate) (PW380687)